L-leucine biosynthesis in Triticum aestivum

Class: Amino-acid biosynthesis. Proteins placed by automatic annotation (unreviewed entries).

Sub-pathway: L-leucine from 3-methyl-2-oxobutanoate
Step 1 of 4: 2-isopropylmalate synthase (EC 2.3.3.13). Genes: LOC123103026 (A0A3B6KFM7), LOC123111229 (A0A3B6LJ99), LOC123120301 (A0A3B6MP06)
  3-methyl-2-oxobutanoate + acetyl-CoA + H2O = (2S)-2-isopropylmalate + CoA + H(+) [RHEA:21524]
Step 3 of 4: 3-isopropylmalate dehydrogenase (EC 1.1.1.85). Genes: LOC123064221 (A0A077RNY6), LOC123191140 (A0A3B6B8V8), LOC123047518 (A0A3B6CH13), TraesCS2D02G589000 (A0A3B6DN32)
  (2R,3S)-3-isopropylmalate + NAD(+) = 4-methyl-2-oxopentanoate + CO2 + NADH [RHEA:32271]

Not placed at a step:
Other members. Genes: TraesCS2B02G181900 (A0A3B6C216), LOC123131953 (A0A3B6NLL1), LOC123135973 (A0A3B6PFM1), LOC123143470 (A0A3B6QCE1)
